Growth and developmental processes

Organism: Avena sativa
Source: Plant Reactome R-ASA-9030769; GO: developmental process (GO:0032502)

Inferred computationally, by protein orthology, from the curated rice pathway; names of forms and residue numbers follow that pathway's proteins.

Child pathways:
- Reproductive structure development
- Vegetative structure development

Participating genes (sub-pathways included) (428): AVESA.00001b.r3.1Ag0000160, AVESA.00001b.r3.1Ag0000206, AVESA.00001b.r3.1Ag0000523, AVESA.00001b.r3.1Ag0000552, AVESA.00001b.r3.1Ag0000794, AVESA.00001b.r3.1Ag0000959, AVESA.00001b.r3.1Ag0001044, AVESA.00001b.r3.1Ag0001209, AVESA.00001b.r3.1Ag0001241, AVESA.00001b.r3.1Ag0001729, AVESA.00001b.r3.1Ag0001775, AVESA.00001b.r3.1Ag0001835, AVESA.00001b.r3.1Ag0001989, AVESA.00001b.r3.1Ag0002005, AVESA.00001b.r3.1Ag0002137, AVESA.00001b.r3.1Ag0002224, AVESA.00001b.r3.1Ag0002433, AVESA.00001b.r3.1Ag0002725, AVESA.00001b.r3.1Ag0002757, AVESA.00001b.r3.1Ag0003259, AVESA.00001b.r3.1Ag0003302, AVESA.00001b.r3.1Ag0003352, AVESA.00001b.r3.1Ag0003507, AVESA.00001b.r3.1Ag0003523, AVESA.00001b.r3.1Ag0003640, AVESA.00001b.r3.1Ag0003726, AVESA.00001b.r3.1Ag0003752, AVESA.00001b.r3.1Cg0000584, AVESA.00001b.r3.1Cg0000638, AVESA.00001b.r3.1Cg0000922, AVESA.00001b.r3.1Cg0001134, AVESA.00001b.r3.1Cg0001641, AVESA.00001b.r3.1Dg0000134, AVESA.00001b.r3.1Dg0000175, AVESA.00001b.r3.1Dg0000451, AVESA.00001b.r3.1Dg0000504, AVESA.00001b.r3.1Dg0000782, AVESA.00001b.r3.1Dg0000948, AVESA.00001b.r3.1Dg0001037, AVESA.00001b.r3.1Dg0001216, AVESA.00001b.r3.1Dg0001255, AVESA.00001b.r3.1Dg0001804, AVESA.00001b.r3.1Dg0001854, AVESA.00001b.r3.1Dg0002015, AVESA.00001b.r3.1Dg0002033, AVESA.00001b.r3.1Dg0002148, AVESA.00001b.r3.1Dg0002628, AVESA.00001b.r3.1Dg0002687, AVESA.00001b.r3.1Dg0002822, AVESA.00001b.r3.1Dg0002857, AVESA.00001b.r3.1Dg0003093, AVESA.00001b.r3.1Dg0003186, AVESA.00001b.r3.1Dg0003266, AVESA.00001b.r3.1Dg0003280, AVESA.00001b.r3.1Dg0003342, AVESA.00001b.r3.1Dg0003520, AVESA.00001b.r3.2Ag0000081, AVESA.00001b.r3.2Ag0000162, AVESA.00001b.r3.2Ag0000439, AVESA.00001b.r3.2Ag0000716, AVESA.00001b.r3.2Ag0000789, AVESA.00001b.r3.2Ag0000802, AVESA.00001b.r3.2Ag0000997, AVESA.00001b.r3.2Ag0001201, AVESA.00001b.r3.2Ag0001321, AVESA.00001b.r3.2Ag0001490, AVESA.00001b.r3.2Ag0002120, AVESA.00001b.r3.2Ag0002243, AVESA.00001b.r3.2Ag0002328, AVESA.00001b.r3.2Ag0002417, AVESA.00001b.r3.2Cg0000450, AVESA.00001b.r3.2Cg0000675, AVESA.00001b.r3.2Cg0000746, AVESA.00001b.r3.2Cg0000770, AVESA.00001b.r3.2Cg0001103, AVESA.00001b.r3.2Cg0001394, AVESA.00001b.r3.2Cg0001497, AVESA.00001b.r3.2Cg0001719, AVESA.00001b.r3.2Cg0001937, AVESA.00001b.r3.2Cg0002048, AVESA.00001b.r3.2Cg0002204, AVESA.00001b.r3.2Cg0002815, AVESA.00001b.r3.2Cg0002945, AVESA.00001b.r3.2Cg0003010, AVESA.00001b.r3.2Cg0003034, AVESA.00001b.r3.2Dg0000092, AVESA.00001b.r3.2Dg0000721, AVESA.00001b.r3.2Dg0000871, AVESA.00001b.r3.2Dg0001232, AVESA.00001b.r3.2Dg0001411, AVESA.00001b.r3.2Dg0002048, AVESA.00001b.r3.2Dg0002167, AVESA.00001b.r3.2Dg0002248, AVESA.00001b.r3.2Dg0002648, AVESA.00001b.r3.2Dg0002723, AVESA.00001b.r3.2Dg0002987, AVESA.00001b.r3.2Dg0003270, AVESA.00001b.r3.2Dg0003348, AVESA.00001b.r3.2Dg0003358, AVESA.00001b.r3.2Dg0003564, AVESA.00001b.r3.2Dg0003776, AVESA.00001b.r3.3Ag0000618, AVESA.00001b.r3.3Ag0000779, AVESA.00001b.r3.3Ag0000788, AVESA.00001b.r3.3Ag0000861, AVESA.00001b.r3.3Ag0000881, AVESA.00001b.r3.3Ag0000911, AVESA.00001b.r3.3Ag0000983, AVESA.00001b.r3.3Ag0000991, AVESA.00001b.r3.3Ag0001459, AVESA.00001b.r3.3Ag0001588, AVESA.00001b.r3.3Ag0001618, AVESA.00001b.r3.3Ag0001816, AVESA.00001b.r3.3Ag0001846, AVESA.00001b.r3.3Ag0001903, AVESA.00001b.r3.3Ag0002126, AVESA.00001b.r3.3Ag0002190, AVESA.00001b.r3.3Ag0002262, AVESA.00001b.r3.3Cg0000573, AVESA.00001b.r3.3Cg0000752, AVESA.00001b.r3.3Cg0000764, AVESA.00001b.r3.3Cg0000877, AVESA.00001b.r3.3Cg0000924, AVESA.00001b.r3.3Cg0001101, AVESA.00001b.r3.3Cg0001779, AVESA.00001b.r3.3Cg0001789, AVESA.00001b.r3.3Cg0001862, AVESA.00001b.r3.3Cg0001898, AVESA.00001b.r3.3Cg0001917, AVESA.00001b.r3.3Cg0002057, AVESA.00001b.r3.3Cg0002085, AVESA.00001b.r3.3Cg0002141, AVESA.00001b.r3.3Cg0002375, AVESA.00001b.r3.3Cg0002440, AVESA.00001b.r3.3Cg0002518, AVESA.00001b.r3.3Cg0002637, AVESA.00001b.r3.3Cg0002691, AVESA.00001b.r3.3Cg0002910, AVESA.00001b.r3.3Cg0003118, AVESA.00001b.r3.3Dg0000084, AVESA.00001b.r3.3Dg0000232, AVESA.00001b.r3.3Dg0000317, AVESA.00001b.r3.3Dg0000331, AVESA.00001b.r3.3Dg0000360, AVESA.00001b.r3.3Dg0000462, AVESA.00001b.r3.3Dg0000547, AVESA.00001b.r3.3Dg0000555, AVESA.00001b.r3.3Dg0001149, AVESA.00001b.r3.3Dg0001179, AVESA.00001b.r3.3Dg0001247, AVESA.00001b.r3.3Dg0001369, AVESA.00001b.r3.3Dg0001395, AVESA.00001b.r3.3Dg0001459, AVESA.00001b.r3.3Dg0001547, AVESA.00001b.r3.3Dg0001743, AVESA.00001b.r3.3Dg0001820, AVESA.00001b.r3.3Dg0001929, AVESA.00001b.r3.3Dg0001970, AVESA.00001b.r3.3Dg0002323, AVESA.00001b.r3.3Dg0002404, AVESA.00001b.r3.4Ag0000067, AVESA.00001b.r3.4Ag0000156, AVESA.00001b.r3.4Ag0000348, AVESA.00001b.r3.4Ag0000408, AVESA.00001b.r3.4Ag0000550, AVESA.00001b.r3.4Ag0000809, AVESA.00001b.r3.4Ag0000956, AVESA.00001b.r3.4Ag0001288, AVESA.00001b.r3.4Ag0001301, AVESA.00001b.r3.4Ag0001359, AVESA.00001b.r3.4Ag0001381, AVESA.00001b.r3.4Ag0001409, AVESA.00001b.r3.4Ag0001416, AVESA.00001b.r3.4Ag0001484, AVESA.00001b.r3.4Ag0001546, AVESA.00001b.r3.4Ag0001601, AVESA.00001b.r3.4Ag0001697, AVESA.00001b.r3.4Ag0001836, AVESA.00001b.r3.4Ag0001924, AVESA.00001b.r3.4Ag0001982, AVESA.00001b.r3.4Ag0002054, AVESA.00001b.r3.4Ag0002119, AVESA.00001b.r3.4Ag0002279, AVESA.00001b.r3.4Ag0002292, AVESA.00001b.r3.4Ag0002357, AVESA.00001b.r3.4Ag0002802, AVESA.00001b.r3.4Ag0003073, AVESA.00001b.r3.4Ag0003275, AVESA.00001b.r3.4Ag0003282, AVESA.00001b.r3.4Ag0003416, AVESA.00001b.r3.4Ag0003459, AVESA.00001b.r3.4Cg0000319, AVESA.00001b.r3.4Cg0000972, AVESA.00001b.r3.4Cg0001159, AVESA.00001b.r3.4Cg0001246, AVESA.00001b.r3.4Cg0001261, AVESA.00001b.r3.4Cg0001341, AVESA.00001b.r3.4Cg0001594, AVESA.00001b.r3.4Cg0001765, AVESA.00001b.r3.4Cg0001802, AVESA.00001b.r3.4Cg0001805, AVESA.00001b.r3.4Cg0001865, AVESA.00001b.r3.4Cg0002153, AVESA.00001b.r3.4Cg0002347, AVESA.00001b.r3.4Cg0003166, AVESA.00001b.r3.4Cg0003227, AVESA.00001b.r3.4Cg0003306, AVESA.00001b.r3.4Cg0003470, AVESA.00001b.r3.4Cg0003507, AVESA.00001b.r3.4Cg0003747, AVESA.00001b.r3.4Dg0000316, AVESA.00001b.r3.4Dg0000332, AVESA.00001b.r3.4Dg0000407, AVESA.00001b.r3.4Dg0000505, AVESA.00001b.r3.4Dg0000680, AVESA.00001b.r3.4Dg0000761, AVESA.00001b.r3.4Dg0000905, AVESA.00001b.r3.4Dg0001312, AVESA.00001b.r3.4Dg0001631, AVESA.00001b.r3.4Dg0001644, AVESA.00001b.r3.4Dg0001704, AVESA.00001b.r3.4Dg0001724, AVESA.00001b.r3.4Dg0001748, AVESA.00001b.r3.4Dg0001755, AVESA.00001b.r3.4Dg0001821, AVESA.00001b.r3.4Dg0001885, AVESA.00001b.r3.4Dg0001945, AVESA.00001b.r3.4Dg0002054, AVESA.00001b.r3.4Dg0002189, AVESA.00001b.r3.4Dg0002287, AVESA.00001b.r3.4Dg0002336, AVESA.00001b.r3.4Dg0002412, AVESA.00001b.r3.4Dg0002481, AVESA.00001b.r3.4Dg0002630, AVESA.00001b.r3.4Dg0002824, AVESA.00001b.r3.4Dg0002830, AVESA.00001b.r3.4Dg0002968, AVESA.00001b.r3.4Dg0003002, AVESA.00001b.r3.4Dg0003406, AVESA.00001b.r3.4Dg0003545, AVESA.00001b.r3.4Dg0003585, AVESA.00001b.r3.5Ag0000075, AVESA.00001b.r3.5Ag0000307, AVESA.00001b.r3.5Ag0000339, AVESA.00001b.r3.5Ag0000470, AVESA.00001b.r3.5Ag0000540, AVESA.00001b.r3.5Ag0000592, AVESA.00001b.r3.5Ag0001101, AVESA.00001b.r3.5Ag0001396, AVESA.00001b.r3.5Ag0002072, AVESA.00001b.r3.5Ag0002077, AVESA.00001b.r3.5Ag0002159, AVESA.00001b.r3.5Ag0002180, AVESA.00001b.r3.5Ag0002192, AVESA.00001b.r3.5Ag0002410, AVESA.00001b.r3.5Ag0002692, AVESA.00001b.r3.5Ag0002713, AVESA.00001b.r3.5Ag0002791, AVESA.00001b.r3.5Cg0000416, AVESA.00001b.r3.5Cg0000838, AVESA.00001b.r3.5Cg0001647, AVESA.00001b.r3.5Cg0001655, AVESA.00001b.r3.5Cg0001746, AVESA.00001b.r3.5Cg0001771, AVESA.00001b.r3.5Cg0001785, AVESA.00001b.r3.5Cg0001903, AVESA.00001b.r3.5Cg0002083, AVESA.00001b.r3.5Cg0002303, AVESA.00001b.r3.5Cg0002951, AVESA.00001b.r3.5Cg0002956, AVESA.00001b.r3.5Cg0003119, AVESA.00001b.r3.5Cg0003145, AVESA.00001b.r3.5Cg0003304, AVESA.00001b.r3.5Cg0003312, AVESA.00001b.r3.5Cg0003329, AVESA.00001b.r3.5Cg0003428, AVESA.00001b.r3.5Dg0000072, AVESA.00001b.r3.5Dg0000146, AVESA.00001b.r3.5Dg0000197, AVESA.00001b.r3.5Dg0000337, AVESA.00001b.r3.5Dg0000660, AVESA.00001b.r3.5Dg0000988, AVESA.00001b.r3.5Dg0001636, AVESA.00001b.r3.5Dg0001641, AVESA.00001b.r3.5Dg0001714, AVESA.00001b.r3.5Dg0001733, AVESA.00001b.r3.5Dg0001745, AVESA.00001b.r3.5Dg0001946, AVESA.00001b.r3.5Dg0002213, AVESA.00001b.r3.5Dg0002295, AVESA.00001b.r3.5Dg0002304, AVESA.00001b.r3.5Dg0003315, AVESA.00001b.r3.6Ag0000328, AVESA.00001b.r3.6Ag0000417, AVESA.00001b.r3.6Ag0000563, AVESA.00001b.r3.6Ag0000624, AVESA.00001b.r3.6Ag0000750, AVESA.00001b.r3.6Ag0000840, AVESA.00001b.r3.6Ag0000845, AVESA.00001b.r3.6Ag0000970, AVESA.00001b.r3.6Ag0000988, AVESA.00001b.r3.6Ag0001635, AVESA.00001b.r3.6Ag0001636, AVESA.00001b.r3.6Ag0001652, AVESA.00001b.r3.6Ag0001682, AVESA.00001b.r3.6Ag0002060, AVESA.00001b.r3.6Ag0002320, AVESA.00001b.r3.6Ag0002900, AVESA.00001b.r3.6Ag0003242, AVESA.00001b.r3.6Cg0000044, AVESA.00001b.r3.6Cg0000307, AVESA.00001b.r3.6Cg0000362, AVESA.00001b.r3.6Cg0000482, AVESA.00001b.r3.6Cg0000627, AVESA.00001b.r3.6Cg0000636, AVESA.00001b.r3.6Cg0000669, AVESA.00001b.r3.6Cg0001067, AVESA.00001b.r3.6Cg0001420, AVESA.00001b.r3.6Cg0001531, AVESA.00001b.r3.6Cg0001701, AVESA.00001b.r3.6Cg0002055, AVESA.00001b.r3.6Cg0002098, AVESA.00001b.r3.6Cg0002200, AVESA.00001b.r3.6Cg0002223, AVESA.00001b.r3.6Cg0002417, AVESA.00001b.r3.6Cg0002760, AVESA.00001b.r3.6Cg0002779, AVESA.00001b.r3.6Cg0002933, AVESA.00001b.r3.6Cg0003467, AVESA.00001b.r3.6Cg0003597, AVESA.00001b.r3.6Dg0000135, AVESA.00001b.r3.6Dg0000154, AVESA.00001b.r3.6Dg0000278, AVESA.00001b.r3.6Dg0000348, AVESA.00001b.r3.6Dg0000461, AVESA.00001b.r3.6Dg0000548, AVESA.00001b.r3.6Dg0000552, AVESA.00001b.r3.6Dg0000658, AVESA.00001b.r3.6Dg0000672, AVESA.00001b.r3.6Dg0001263, AVESA.00001b.r3.6Dg0001315, AVESA.00001b.r3.6Dg0001328, AVESA.00001b.r3.6Dg0001361, AVESA.00001b.r3.6Dg0001734, AVESA.00001b.r3.7Ag0000356, AVESA.00001b.r3.7Ag0000420, AVESA.00001b.r3.7Ag0000647, AVESA.00001b.r3.7Ag0000686, AVESA.00001b.r3.7Ag0000821, AVESA.00001b.r3.7Ag0000988, AVESA.00001b.r3.7Ag0001016, AVESA.00001b.r3.7Ag0001022, AVESA.00001b.r3.7Ag0001170, AVESA.00001b.r3.7Ag0001874, AVESA.00001b.r3.7Ag0002031, AVESA.00001b.r3.7Ag0002040, AVESA.00001b.r3.7Ag0002212, AVESA.00001b.r3.7Ag0002360, AVESA.00001b.r3.7Ag0002382, AVESA.00001b.r3.7Ag0002431, AVESA.00001b.r3.7Ag0002462, AVESA.00001b.r3.7Ag0002524, AVESA.00001b.r3.7Ag0002718, AVESA.00001b.r3.7Ag0002737, AVESA.00001b.r3.7Ag0002804, AVESA.00001b.r3.7Ag0002810, AVESA.00001b.r3.7Ag0002845, AVESA.00001b.r3.7Cg0000140, AVESA.00001b.r3.7Cg0000192, AVESA.00001b.r3.7Cg0000283, AVESA.00001b.r3.7Cg0000343, AVESA.00001b.r3.7Cg0000449, AVESA.00001b.r3.7Cg0000592, AVESA.00001b.r3.7Cg0000693, AVESA.00001b.r3.7Cg0000751, AVESA.00001b.r3.7Cg0000867, AVESA.00001b.r3.7Cg0000876, AVESA.00001b.r3.7Cg0000897, AVESA.00001b.r3.7Cg0000985, AVESA.00001b.r3.7Cg0000999, AVESA.00001b.r3.7Cg0001374, AVESA.00001b.r3.7Cg0001540, AVESA.00001b.r3.7Cg0001819, AVESA.00001b.r3.7Cg0002078, AVESA.00001b.r3.7Cg0002094, AVESA.00001b.r3.7Cg0002312, AVESA.00001b.r3.7Cg0002455, AVESA.00001b.r3.7Cg0002518, AVESA.00001b.r3.7Cg0002719, AVESA.00001b.r3.7Cg0002752, AVESA.00001b.r3.7Cg0002863, AVESA.00001b.r3.7Cg0002919, AVESA.00001b.r3.7Cg0002993, AVESA.00001b.r3.7Cg0003092, AVESA.00001b.r3.7Dg0000044, AVESA.00001b.r3.7Dg0000052, AVESA.00001b.r3.7Dg0000188, AVESA.00001b.r3.7Dg0000862, AVESA.00001b.r3.7Dg0001013, AVESA.00001b.r3.7Dg0001024, AVESA.00001b.r3.7Dg0001205, AVESA.00001b.r3.7Dg0001364, AVESA.00001b.r3.7Dg0001376, AVESA.00001b.r3.7Dg0001423, AVESA.00001b.r3.7Dg0001498, AVESA.00001b.r3.7Dg0001513, AVESA.00001b.r3.7Dg0001716, AVESA.00001b.r3.7Dg0001742, AVESA.00001b.r3.7Dg0001817, AVESA.00001b.r3.7Dg0001825, AVESA.00001b.r3.7Dg0001866, AVESA.00001b.r3.7Dg0002028, AVESA.00001b.r3.7Dg0002300, AVESA.00001b.r3.7Dg0002475, AVESA.00001b.r3.7Dg0002705, AVESA.00001b.r3.7Dg0002776, AVESA.00001b.r3.7Dg0002791, AVESA.00001b.r3.7Dg0002848, AVESA.00001b.r3.7Dg0003081, AVESA.00001b.r3.7Dg0003155, AVESA.00001b.r3.7Dg0003172, AVESA.00001b.r3.7Dg0003302, AVESA.00001b.r3.7Dg0003317, AVESA.00001b.r3.7Dg0003334, AVESA.00001b.r3.7Dg0003458, AVESA.00001b.r3.Ung0000192, AVESA.00001b.r3.Ung0000360, AVESA.00001b.r3.Ung0000439